One subsystem of AGORA2 Pseudomonas mendocina NEB698, a genome-scale metabolic model of Pseudomonas mendocina NEB698, version 2.01: 3 reactions and 1 gene.
Reactions are grouped by the subsystem they have in other AGORA2 strains.

reaction | equation | compartment | EC | gene rule | PMID
Myo-Inositol 1-Phosphatase | H2O + 1D-myo-inositol 1-phosphate(2-) → myo-inositol + phosphate | cytoplasm | 3.1.3.25 | C7A17_RS04545 | -
Myo-Inositol 3-Phosphatase | H2O + 1D-myo-inositol 3-phosphate(2-) → myo-inositol + phosphate | cytoplasm | 3.1.3.25 | C7A17_RS04545 | -
Myo-Inositol 4-Phosphatase | H2O + 1D-myo-inositol 4-phosphate(2-) → myo-inositol + phosphate | cytoplasm | 3.1.3.25 | C7A17_RS04545 | -

Subsystem: Inositol phosphate metabolism